Threonine and Lysine Metabolism in Varibaculum timonense Marseille P3369
Subsystem of EMBL GEMs Varibaculum timonense Marseille P3369, a genome-scale metabolic model of Varibaculum timonense Marseille P3369. It holds 13 reactions and 13 genes.
The model file names no subsystems; reactions are grouped by the subsystem or pathway that their identifiers have in BiGG, VMH, KEGG or MetaCyc, so a group may be only a fragment of its pathway.

- L-Aspartate + ATP ⇌ 4-Phospho-L-aspartate + ADP in the cytosol. Aspartate kinase (EC 2.7.2.4), encoded by WP_080912851.1 or WP_080913088.1.
- L-Aspartate 4-semialdehyde + NADP+ + Phosphate ⇌ 4-Phospho-L-aspartate + H+ + NADPH in the cytosol. Aspartate-semialdehyde dehydrogenase (EC 1.2.1.11), encoded by WP_080913089.1.
- L-Homoserine + NADP+ ⇌ L-Aspartate 4-semialdehyde + H+ + NADPH in the cytosol. Homoserine dehydrogenase (NADPH) (EC 1.1.1.3), encoded by WP_080913090.1.
- L-Aspartate 4-semialdehyde + Pyruvate → 2,3-Dihydrodipicolinate + H+ + 2 H2O in the cytosol. Dihydrodipicolinate synthase, encoded by WP_080912042.1 or WP_080912852.1.
- 2,3-Dihydrodipicolinate + H+ + NADPH → NADP+ + 2,3,4,5-Tetrahydrodipicolinate in the cytosol. Dihydrodipicolinate reductase (NADPH) (EC 1.3.1.26), encoded by WP_080912043.1.
- H2O + Succinyl-CoA + 2,3,4,5-Tetrahydrodipicolinate → CoA + N-Succinyl-2-L-amino-6-oxoheptanedioate in the cytosol. Tetrahydrodipicolinate succinylase (EC 2.3.1.117), no gene assigned.
- 2-Oxoglutarate + N-Succinyl-LL-2,6-diaminoheptanedioate ⇌ L-Glutamate + N-Succinyl-2-L-amino-6-oxoheptanedioate in the cytosol. Succinyldiaminopimelate transaminase (EC 2.6.1.17), no gene assigned.
- ATP + L-Homoserine → ADP + H+ + O-Phospho-L-homoserine in the cytosol. Homoserine kinase (EC 2.7.1.39), encoded by WP_080913092.1.
- H2O + O-Phospho-L-homoserine → Phosphate + L-Threonine in the cytosol. Threonine synthase (EC 4.2.3.1), encoded by WP_080912129.1 or WP_080913091.1.
- H2O + N-Succinyl-LL-2,6-diaminoheptanedioate → LL-2,6-Diaminoheptanedioate + Succinate in the cytosol. Succinyl-diaminopimelate desuccinylase (EC 3.5.1.18), encoded by WP_080912887.1.
- LL-2,6-Diaminoheptanedioate ⇌ Meso-2,6-Diaminoheptanedioate in the cytosol. Diaminopimelate epimerase (EC 5.1.1.7), no gene assigned.
- Meso-2,6-Diaminoheptanedioate + H+ → CO2 + L-Lysine in the cytosol. Diaminopimelate decarboxylase (EC 4.1.1.20), encoded by WP_080912041.1.
- H+ + L-Lysine → 1,5-Diaminopentane + CO2 in the cytosol. Lysine decarboxylase (EC 4.1.1.18), encoded by WP_080913147.1.